Pathway: Novobiocin biosynthesis - Bacteroides zhangwenhongii
KEGG pathway bza00401
Organism: Bacteroides zhangwenhongii (Prokaryotes > Bacteria > Bacteroidota > Bacteroides)
Projected from a reference pathway through KEGG orthologs, so not all of it need apply to this organism.
Only part of this genome's gene assignments is listed here.
Class: Metabolism > Biosynthesis of other secondary metabolites

## Reactions
  L-Tyrosine <=> 3-(4-Hydroxyphenyl)pyruvate. L-Tyrosine + 2-Oxoglutarate <=> 3-(4-Hydroxyphenyl)pyruvate + L-Glutamate (R00734, EC 2.6.1.9). Catalysed by histidinol-phosphate aminotransferase: hisC (ACNOHN_20120).
